L-tryptophan biosynthesis in Candidatus Termititenax aidoneus

Class: Amino-acid biosynthesis. Proteins placed by automatic annotation (unreviewed entries).

Sub-pathway: L-tryptophan from chorismate
Step 2 of 5: anthranilate phosphoribosyltransferase (EC 2.4.2.18). Genes: trpD (NO1_0693, A0A388T9H5), trpGD (NO1_0305, A0A388TAV8)
  N-(5-phospho-beta-D-ribosyl)anthranilate + diphosphate = 5-phospho-alpha-D-ribose 1-diphosphate + anthranilate [RHEA:11768]
Step 4 of 5: indole-3-glycerol-phosphate synthase (EC 4.1.1.48); phosphoribosylanthranilate isomerase (EC 5.3.1.24). Genes: trpC (NO1_0306, A0A388T8Y7)
  1-(2-carboxyphenylamino)-1-deoxy-D-ribulose 5-phosphate + H(+) = (1S,2R)-1-C-(indol-3-yl)glycerol 3-phosphate + CO2 + H2O [RHEA:23476]
  N-(5-phospho-beta-D-ribosyl)anthranilate = 1-(2-carboxyphenylamino)-1-deoxy-D-ribulose 5-phosphate [RHEA:21540]
Step 5 of 5: tryptophan synthase (EC 4.2.1.20). Genes: trpB (NO1_0307, A0A388T888), trpA (NO1_0308, A0A388T896)
  (1S,2R)-1-C-(indol-3-yl)glycerol 3-phosphate + L-serine = D-glyceraldehyde 3-phosphate + L-tryptophan + H2O [RHEA:10532]
